EMBL GEMs Clostridium felsineum DSM 794: Oxidative Phosphorylation
Organism: Clostridium felsineum DSM 794
5 reactions and 5 genes.
The model file names no subsystems; reactions are grouped by the subsystem or pathway that their identifiers have in BiGG, VMH, KEGG or MetaCyc, so a group may be only a fragment of its pathway.

- ATP [cytosol] + H2O [cytosol] + Calcium [extracellular space] -> ADP [cytosol] + Calcium [cytosol] + H+ [cytosol] + Phosphate [cytosol]. Calcium transport via ABC system (EC 3.6.3.8), encoded by WP_077893744.1.
- H+ + NADPH + Ubiquinone-8 -> NADP+ + Ubiquinol-8 in the cytosol. NADPH Quinone Reductase (Ubiquinone-8), encoded by WP_077895520.1.
- H+ + Menaquinone 8 + NADPH -> Menaquinol 8 + NADP+ in the cytosol. NADPH Quinone Reductase (Menaquinone-8), encoded by WP_077895520.1.
- H+ + NADPH + Ubiquinone -> NADP+ + Ubiquinol in the cytosol. QRr, encoded by WP_077894551.1.
- H+ + NADPH + Oxidized thioredoxin -> NADP+ + Reduced thioredoxin in the cytosol. Thioredoxin reductase (NADPH) (EC 1.8.1.9), encoded by WP_077894103.1 or WP_077894111.1.